1,4-dihydroxy-2-naphthoate biosynthesis in Arthrobacter crusticola

Class: Quinol/quinone metabolism. Proteins placed by automatic annotation (unreviewed entries).

Sub-pathway: 1,4-dihydroxy-2-naphthoate from chorismate
Step 2 of 7: 2-succinyl-5-enolpyruvyl-6-hydroxy-3-cyclohexene-1-carboxylic-acid synthase (EC 2.2.1.9). Genes: menD (E2F48_09835, A0A4R5TWL2)
  isochorismate + 2-oxoglutarate + H(+) = 5-enolpyruvoyl-6-hydroxy-2-succinyl-cyclohex-3-ene-1-carboxylate + CO2 [RHEA:25593]
Step 4 of 7: o-succinylbenzoate synthase (EC 4.2.1.113). Genes: menC (E2F48_09740, A0A4R5TWM9)
  (1R,6R)-6-hydroxy-2-succinyl-cyclohexa-2,4-diene-1-carboxylate = 2-succinylbenzoate + H2O [RHEA:10196]
Step 6 of 7: 1,4-dihydroxy-2-naphthoyl-CoA synthase (EC 4.1.3.36). Genes: menB (E2F48_09575, A0A4R5TWH0)
  2-succinylbenzoyl-CoA + H(+) = 1,4-dihydroxy-2-naphthoyl-CoA + H2O [RHEA:26562]
